Organism: Leclercia adecarboxylata USDA-ARS-USMARC-60222, genome GCF_001518835.1 (Gammaproteobacteria); 17 of 23 orthologous groups of one pathway present.

- AroG1, 3-deoxy-D-arabino-heptulosonate 7-phosphate (DAHP) synthase (COG0722; EC 2.5.1.54): APT61_RS05630 (WP_032613246.1, 356 aa), APT61_RS12945 (WP_032617827.1, 348 aa), APT61_RS15960 (WP_059308489.1, 350 aa)
  D-erythrose 4-phosphate + phosphoenolpyruvate + H2O = 7-phospho-2-dehydro-3-deoxy-D-arabino-heptonate + phosphate
- AroB, 3-dehydroquinate synthetase (COG0337; EC 4.2.3.4): APT61_RS01810 (WP_032614796.1, 360 aa)
  7-phospho-2-dehydro-3-deoxy-D-arabino-heptonate = 3-dehydroquinate + phosphate
- AroQ, 3-dehydroquinate dehydratase (COG0757; EC 4.2.1.10): APT61_RS02380 (WP_032614579.1, 150 aa)
  3-dehydroquinate = 3-dehydroshikimate + H2O
- AroE, Shikimate 5-dehydrogenase (COG0169; EC 1.1.1.25): APT61_RS02245 (WP_059307079.1, 272 aa)
  shikimate + NADP(+) = 3-dehydroshikimate + NADPH + H(+)
- AroK, Shikimate kinase (COG0703; EC 2.7.1.71): APT61_RS01805 (WP_010436374.1, 173 aa), APT61_RS17555 (WP_059308624.1, 174 aa)
  shikimate + ATP = 3-phosphoshikimate + ADP + H(+)
- AroA, 5-enolpyruvylshikimate-3-phosphate synthase (COG0128; EC 2.5.1.19): APT61_RS14970 (WP_059308371.1, 427 aa)
  3-phosphoshikimate + phosphoenolpyruvate = 5-O-(1-carboxyvinyl)-3-phosphoshikimate + phosphate
- AroC, Chorismate synthase (COG0082; EC 4.2.3.5): APT61_RS06630 (WP_032612869.1, 361 aa)
  5-O-(1-carboxyvinyl)-3-phosphoshikimate = chorismate + phosphate
- PheA, Chorismate mutase (COG1605; EC 5.4.99.5): APT61_RS05635 (WP_032613244.1, 373 aa), APT61_RS05645 (WP_059307377.1, 386 aa)
  chorismate = prephenate
- PheA2, Prephenate dehydratase (COG0077; EC 4.2.1.51): APT61_RS05645 (WP_059307377.1, 386 aa)
  prephenate + H(+) = 3-phenylpyruvate + CO2 + H2O
- TyrA, Prephenate dehydrogenase (COG0287; EC 1.3.1.12): APT61_RS05635 (WP_032613244.1, 373 aa)
  prephenate + NAD(+) = 3-(4-hydroxyphenyl)pyruvate + CO2 + NADH
- TrpE, Anthranilate/para-aminobenzoate synthases component I (COG0147): APT61_RS08830 (WP_059307654.1, 450 aa), APT61_RS09505 (WP_059307709.1, 520 aa)
- PabA, Anthranilate/para-aminobenzoate synthase component II (glutamine amidotransferase) (COG0512): APT61_RS01880 (WP_032614773.1, 187 aa), APT61_RS09500 (WP_059307708.1, 531 aa)
- TrpD, Anthranilate phosphoribosyltransferase glycosyltransferase domain (COG0547; EC 2.4.2.18): APT61_RS09500 (WP_059307708.1, 531 aa), APT61_RS15710 (WP_059308453.1, 321 aa)
  N-(5-phospho-beta-D-ribosyl)anthranilate + diphosphate = 5-phospho-alpha-D-ribose 1-diphosphate + anthranilate
- TrpF, Phosphoribosylanthranilate isomerase (COG0135; EC 5.3.1.24): APT61_RS09495 (WP_059307707.1, 452 aa)
  N-(5-phospho-beta-D-ribosyl)anthranilate = 1-(2-carboxyphenylamino)-1-deoxy-D-ribulose 5-phosphate
- TrpC, Indole-3-glycerol phosphate synthase (COG0134; EC 4.1.1.48): APT61_RS09495 (WP_059307707.1, 452 aa)
  1-(2-carboxyphenylamino)-1-deoxy-D-ribulose 5-phosphate + H(+) = (1S,2R)-1-C-(indol-3-yl)glycerol 3-phosphate + CO2 + H2O
- TrpA, Tryptophan synthase alpha chain (COG0159; EC 4.2.1.20): APT61_RS09485 (WP_032611230.1, 269 aa)
  (1S,2R)-1-C-(indol-3-yl)glycerol 3-phosphate + L-serine = D-glyceraldehyde 3-phosphate + L-tryptophan + H2O
- TrpB, Tryptophan synthase beta chain (COG0133; EC 4.2.1.20): APT61_RS09490 (WP_059307706.1, 397 aa)
  (1S,2R)-1-C-(indol-3-yl)glycerol 3-phosphate + L-serine = D-glyceraldehyde 3-phosphate + L-tryptophan + H2O
Not found in this genome: AroGA (COG2876), AroG2 (COG3200), AroD (COG0710), AroK2 (COG1685), AroH (COG4401), TrpB2 (COG1350)

Pathway or system: Aromatic amino acid biosynthesis.
